One subsystem of EMBL GEMs Alicycliphilus denitrificans K601, a genome-scale metabolic model of Alicycliphilus denitrificans K601: 113 reactions and 46 genes.
The model file names no subsystems; reactions are grouped by the subsystem or pathway that their identifiers have in BiGG, VMH, KEGG or MetaCyc, so a group may be only a fragment of its pathway.

- Acetoacetyl-ACP + H+ + NADPH <-> (3R)-3-Hydroxyacyl-[acyl-carrier protein] + NADP+ in the cytosol. 3-oxoacyl-[acyl-carrier-protein] reductase (n-C4:0) (EC 1.1.1.100), encoded by WP_013519091.1 or WP_013519987.1 or WP_013721702.1 or WP_013721834.1.
- (3R)-3-Hydroxyacyl-[acyl-carrier protein] -> But-2-enoyl-[acyl-carrier protein] + H2O in the cytosol. 3-hydroxyacyl-[acyl-carrier-protein] dehydratase (n-C4:0) (EC 4.2.1.58), encoded by WP_013517517.1 or WP_013518350.1.
- But-2-enoyl-[acyl-carrier protein] + H+ + NADH -> Butyryl-ACP (n-C4:0ACP) + NAD+ in the cytosol. Enoyl-[acyl-carrier-protein] reductase (NADH) (n-C4:0) (EC 2.3.1.-), encoded by WP_013722495.1 or WP_013723018.1 or WP_041701171.1.
- Butyryl-ACP (n-C4:0ACP) + H+ + Malonyl-[acyl-carrier protein] -> 3-Oxohexanoyl-[acyl-carrier protein] + Acyl carrier protein + CO2 in the cytosol. 3-oxoacyl-[acyl-carrier-protein] synthase (n-C6:0) (EC 2.3.1.86), encoded by WP_013519986.1 or WP_013519989.1 or WP_013721351.1.
- 3-Oxohexanoyl-[acyl-carrier protein] + H+ + NADPH <-> (R)-3-Hydroxyhexanoyl-[acyl-carrier protein] + NADP+ in the cytosol. 3-oxoacyl-[acyl-carrier-protein] reductase (n-C6:0) (EC 2.3.1.86), encoded by WP_013519091.1 or WP_013519987.1 or WP_013721702.1 or WP_013721834.1.
- (R)-3-Hydroxyhexanoyl-[acyl-carrier protein] -> H2O + Trans-Hex-2-enoyl-[acyl-carrier protein] in the cytosol. 3-hydroxyacyl-[acyl-carrier-protein] dehydratase (n-C6:0) (EC 4.2.1.59), encoded by WP_013517517.1 or WP_013518350.1.
- H+ + NADH + Trans-Hex-2-enoyl-[acyl-carrier protein] -> Hexanoyl-ACP (n-C6:0ACP) + NAD+ in the cytosol. Enoyl-[acyl-carrier-protein] reductase (NADH) (n-C6:0) (EC 2.3.1.-), encoded by WP_013722495.1 or WP_013723018.1 or WP_041701171.1.
- H+ + Hexanoyl-ACP (n-C6:0ACP) + Malonyl-[acyl-carrier protein] -> 3-Oxooctanoyl-[acyl-carrier protein] + Acyl carrier protein + CO2 in the cytosol. 3-oxoacyl-[acyl-carrier-protein] synthase (n-C8:0) (EC 2.3.1.86), encoded by WP_013519986.1 or WP_013519989.1 or WP_013721351.1.
- 3-Oxooctanoyl-[acyl-carrier protein] + H+ + NADPH <-> (R)-3-Hydroxyoctanoyl-[acyl-carrier protein] + NADP+ in the cytosol. 3-oxoacyl-[acyl-carrier-protein] reductase (n-C8:0) (EC 2.3.1.86), encoded by WP_013519091.1 or WP_013519987.1 or WP_013721702.1 or WP_013721834.1.
- (R)-3-Hydroxyoctanoyl-[acyl-carrier protein] -> H2O + Trans-Oct-2-enoyl-[acyl-carrier protein] in the cytosol. 3-hydroxyacyl-[acyl-carrier-protein] dehydratase (n-C8:0) (EC 4.2.1.59), encoded by WP_013517517.1 or WP_013518350.1.
- H+ + NADH + Trans-Oct-2-enoyl-[acyl-carrier protein] -> NAD+ + Octanoyl-ACP (n-C8:0ACP) in the cytosol. Enoyl-[acyl-carrier-protein] reductase (NADH) (n-C8:0) (EC 2.3.1.-), encoded by WP_013722495.1 or WP_013723018.1 or WP_041701171.1.
- H+ + Malonyl-[acyl-carrier protein] + Octanoyl-ACP (n-C8:0ACP) -> 3-Oxodecanoyl-[acyl-carrier protein] + Acyl carrier protein + CO2 in the cytosol. 3-oxoacyl-[acyl-carrier-protein] synthase (n-C10:0) (EC 2.3.1.86), encoded by WP_013519986.1 or WP_013519989.1 or WP_013721351.1.
- 3-Oxodecanoyl-[acyl-carrier protein] + H+ + NADPH <-> (R)-3-Hydroxydecanoyl-[acyl-carrier protein] + NADP+ in the cytosol. 3-oxoacyl-[acyl-carrier-protein] reductase (n-C10:0) (EC 2.3.1.86), encoded by WP_013519091.1 or WP_013519987.1 or WP_013721702.1 or WP_013721834.1.
- (R)-3-Hydroxydecanoyl-[acyl-carrier protein] -> H2O + Trans-Dec-2-enoyl-[acyl-carrier protein] in the cytosol. 3-hydroxyacyl-[acyl-carrier-protein] dehydratase (n-C10:0) (EC 4.2.1.59), encoded by WP_013517517.1 or WP_013518350.1.
- H+ + NADH + Trans-Dec-2-enoyl-[acyl-carrier protein] -> Decanoyl-ACP (n-C10:0ACP) + NAD+ in the cytosol. Enoyl-[acyl-carrier-protein] reductase (NADH) (n-C10:0) (EC 2.3.1.-), encoded by WP_013722495.1 or WP_013723018.1 or WP_041701171.1.
- Decanoyl-ACP (n-C10:0ACP) + H+ + Malonyl-[acyl-carrier protein] -> 3-Oxododecanoyl-[acyl-carrier protein] + Acyl carrier protein + CO2 in the cytosol. 3-oxoacyl-[acyl-carrier-protein] synthase (n-C12:0) (EC 2.3.1.86), encoded by WP_013519986.1 or WP_013519989.1 or WP_013721351.1.
- 3-Oxododecanoyl-[acyl-carrier protein] + H+ + NADPH <-> (R)-3-Hydroxydodecanoyl-[acyl-carrier protein] + NADP+ in the cytosol. 3-oxoacyl-[acyl-carrier-protein] reductase (n-C12:0) (EC 2.3.1.86), encoded by WP_013519091.1 or WP_013519987.1 or WP_013721702.1 or WP_013721834.1.
- (R)-3-Hydroxydodecanoyl-[acyl-carrier protein] -> H2O + Trans-Dodec-2-enoyl-[acyl-carrier protein] in the cytosol. 3-hydroxyacyl-[acyl-carrier-protein] dehydratase (n-C12:0) (EC 4.2.1.59), encoded by WP_013517517.1 or WP_013518350.1.
- H+ + NADH + Trans-Dodec-2-enoyl-[acyl-carrier protein] -> Dodecanoyl-ACP (n-C12:0ACP) + NAD+ in the cytosol. Enoyl-[acyl-carrier-protein] reductase (NADH) (n-C12:0) (EC 2.3.1.-), encoded by WP_013722495.1 or WP_013723018.1 or WP_041701171.1.
- Dodecanoyl-ACP (n-C12:0ACP) + H+ + Malonyl-[acyl-carrier protein] -> 3-Oxotetradecanoyl-[acyl-carrier protein] + Acyl carrier protein + CO2 in the cytosol. 3-oxoacyl-[acyl-carrier-protein] synthase (n-C14:0) (EC 2.3.1.86), encoded by WP_013519986.1 or WP_013519989.1 or WP_013721351.1.
- 3-Oxotetradecanoyl-[acyl-carrier protein] + H+ + NADPH <-> (R)-3-Hydroxytetradecanoyl-[acyl-carrier protein] + NADP+ in the cytosol. 3-oxoacyl-[acyl-carrier-protein] reductase (n-C14:0) (EC 2.3.1.86), encoded by WP_013519091.1 or WP_013519987.1 or WP_013721702.1 or WP_013721834.1.
- (R)-3-Hydroxytetradecanoyl-[acyl-carrier protein] -> H2O + Trans-Tetradec-2-enoyl-[acyl-carrier protein] in the cytosol. 3-hydroxyacyl-[acyl-carrier-protein] dehydratase (n-C14:0) (EC 4.2.1.59), encoded by WP_013517517.1 or WP_013518350.1.
- H+ + NADH + Trans-Tetradec-2-enoyl-[acyl-carrier protein] -> Myristoyl-ACP (n-C14:0ACP) + NAD+ in the cytosol. Enoyl-[acyl-carrier-protein] reductase (NADH) (n-C14:0) (EC 2.3.1.-), encoded by WP_013722495.1 or WP_013723018.1 or WP_041701171.1.
- H+ + Malonyl-[acyl-carrier protein] + Myristoyl-ACP (n-C14:0ACP) -> 3-Oxohexadecanoyl-[acyl-carrier protein] + Acyl carrier protein + CO2 in the cytosol. 3-oxoacyl-[acyl-carrier-protein] synthase (n-C16:0) (EC 2.3.1.86), encoded by WP_013519986.1 or WP_013519989.1 or WP_013721351.1.
- 3-Oxohexadecanoyl-[acyl-carrier protein] + H+ + NADPH <-> R-3-hydroxypalmitoyl-[acyl-carrier protein] + NADP+ in the cytosol. 3-oxoacyl-[acyl-carrier-protein] reductase (n-C16:0) (EC 2.3.1.86), encoded by WP_013519091.1 or WP_013519987.1 or WP_013721702.1 or WP_013721834.1.
- R-3-hydroxypalmitoyl-[acyl-carrier protein] -> H2O + Trans-Hexadec-2-enoyl-[acyl-carrier protein] in the cytosol. 3-hydroxyacyl-[acyl-carrier-protein] dehydratase (n-C16:0) (EC 4.2.1.59), encoded by WP_013517517.1 or WP_013518350.1.
- H+ + NADH + Trans-Hexadec-2-enoyl-[acyl-carrier protein] -> NAD+ + Palmitoyl-ACP (n-C16:0ACP) in the cytosol. Enoyl-[acyl-carrier-protein] reductase (NADH) (n-C16:0) (EC 1.3.1.9), encoded by WP_013722495.1 or WP_013723018.1 or WP_041701171.1.
- H+ + Malonyl-[acyl-carrier protein] + Palmitoyl-ACP (n-C16:0ACP) -> 3-Oxooctadecanoyl-[acyl-carrier protein] + Acyl carrier protein + CO2 in the cytosol. 3-oxoacyl-[acyl-carrier-protein] synthase (n-C18:0) (EC 2.3.1.41), encoded by WP_013519986.1 or WP_013519989.1 or WP_013721351.1.
- 3-Oxooctadecanoyl-[acyl-carrier protein] + H+ + NADPH <-> (R)-3-Hydroxyoctadecanoyl-[acyl-carrier protein] + NADP+ in the cytosol. 3-oxoacyl-[acyl-carrier-protein] reductase (n-C18:0) (EC 1.1.1.100), encoded by WP_013519091.1 or WP_013519987.1 or WP_013721702.1 or WP_013721834.1.
- (R)-3-Hydroxyoctadecanoyl-[acyl-carrier protein] -> H2O + Trans-octadec-2-enoyl-[acyl-carrier protein] in the cytosol. 3-hydroxyacyl-[acyl-carrier-protein] dehydratase (n-C18:0) (EC 4.2.1.61), encoded by WP_013517517.1 or WP_013518350.1.
- H+ + NADH + Trans-octadec-2-enoyl-[acyl-carrier protein] -> NAD+ + Octadecanoyl-ACP (n-C18:0ACP) in the cytosol. Enoyl-[acyl-carrier-protein] reductase (NADH) (n-C18:0) (EC 1.3.1.9), encoded by WP_013722495.1 or WP_013723018.1 or WP_041701171.1.
- H+ + NADPH + Trans-octadec-2-enoyl-[acyl-carrier protein] -> NADP+ + Octadecanoyl-ACP (n-C18:0ACP) in the cytosol. Enoyl-[acyl-carrier-protein] reductase (NADPH) (n-C18:0) (EC 1.3.1.10), encoded by WP_013722495.1 or WP_041701171.1.
- Acyl carrier protein + ATP + Tetradecanoate (n-C14:0) -> AMP + Myristoyl-ACP (n-C14:0ACP) + Diphosphate in the cytosol. Acyl-[acyl-carrier-protein] synthetase (n-C14:0) (EC 6.2.1.20), encoded by WP_013723097.1.
- Acyl carrier protein + ATP + Tetradecenoate (n-C14:1) -> AMP + Diphosphate + Cis-tetradec-7-enoyl-[acyl-carrier protein] (n-C14:1) in the cytosol. Acyl-[acyl-carrier-protein] synthetase  (n-C14:1) (EC 6.2.1.20), encoded by WP_013723097.1.
- H+ + Malonyl-[acyl-carrier protein] + Cis-tetradec-7-enoyl-[acyl-carrier protein] (n-C14:1) -> 3-oxo-cis-palm-9-eoyl-[acyl-carrier protein] + Acyl carrier protein + CO2 in the cytosol. 3-oxoacyl-[acyl-carrier-protein] synthase (n-C16:1) (EC 2.3.1.41), encoded by WP_013519986.1 or WP_013519989.1 or WP_013721351.1.
- 3-oxo-cis-palm-9-eoyl-[acyl-carrier protein] + H+ + NADPH -> (R)-3-hydroxy-cis-palm-9-eoyl-[acyl-carrier protein] + NADP+ in the cytosol. 3-oxoacyl-[acyl-carrier-protein] reductase (n-C16:1) (EC 1.1.1.100), encoded by WP_013519091.1 or WP_013519987.1 or WP_013721702.1 or WP_013721834.1.
- (R)-3-hydroxy-cis-palm-9-eoyl-[acyl-carrier protein] -> H2O + Trans-3-cis-9-palmitoleoyl-[acyl-carrier protein] in the cytosol. 3-hydroxyacyl-[acyl-carrier-protein] dehydratase (n-C16:1) (EC 4.2.1.61), encoded by WP_013517517.1 or WP_013518350.1.
- H+ + NADH + Trans-3-cis-9-palmitoleoyl-[acyl-carrier protein] -> Cis-hexadec-9-enoyl-[acyl-carrier protein] (n-C16:1) + NAD+ in the cytosol. Enoyl-[acyl-carrier-protein] reductase (NADH) (n-C16:1) (EC 1.3.1.9), encoded by WP_013722495.1 or WP_013723018.1 or WP_041701171.1.
- H+ + Cis-hexadec-9-enoyl-[acyl-carrier protein] (n-C16:1) + Malonyl-[acyl-carrier protein] -> 3-oxo-cis-vacc-11-enoyl-[acyl-carrier protein] + Acyl carrier protein + CO2 in the cytosol. 3-oxoacyl-[acyl-carrier-protein] synthase (n-C18:1) (EC 2.3.1.179), encoded by WP_013519986.1 or WP_013519989.1 or WP_013721351.1.
- 3-oxo-cis-vacc-11-enoyl-[acyl-carrier protein] + H+ + NADPH -> (R)-3-hydroxy-cis-vacc-11-enoyl-[acyl-carrier protein] + NADP+ in the cytosol. 3-oxoacyl-[acyl-carrier-protein] reductase (n-C18:1) (EC 1.1.1.100), encoded by WP_013519091.1 or WP_013519987.1 or WP_013721702.1 or WP_013721834.1.
- (R)-3-hydroxy-cis-vacc-11-enoyl-[acyl-carrier protein] -> H2O + Trans-3-cis-11-vacceoyl-[acyl-carrier protein] in the cytosol. 3-hydroxyacyl-[acyl-carrier-protein] dehydratase (n-C18:1) (EC 4.2.1.61), encoded by WP_013517517.1 or WP_013518350.1.
- H+ + NADH + Trans-3-cis-11-vacceoyl-[acyl-carrier protein] -> NAD+ + Cis-octadec-11-enoyl-[acyl-carrier protein] (n-C18:1) in the cytosol. Enoyl-[acyl-carrier-protein] reductase (NADH) (n-C18:1) (EC 1.3.1.9), encoded by WP_013722495.1 or WP_013723018.1 or WP_041701171.1.
- H+ + NADPH + Trans-3-cis-11-vacceoyl-[acyl-carrier protein] -> NADP+ + Cis-octadec-11-enoyl-[acyl-carrier protein] (n-C18:1) in the cytosol. Enoyl-[acyl-carrier-protein] reductase (NADPH) (n-C18:1) (EC 1.3.1.10), encoded by WP_013722495.1 or WP_041701171.1.
- Acyl carrier protein + ATP + Hexadecanoate (n-C16:0) -> AMP + Palmitoyl-ACP (n-C16:0ACP) + Diphosphate in the cytosol. Acyl-[acyl-carrier-protein] synthetase  (n-C16:0) (EC 6.2.1.20), encoded by WP_013723097.1.
- Acyl carrier protein + ATP + Hexadecenoate (n-C16:1) -> AMP + Cis-hexadec-9-enoyl-[acyl-carrier protein] (n-C16:1) + Diphosphate in the cytosol. Acyl-[acyl-carrier-protein] synthetase  (n-C16:1), encoded by WP_013723097.1.
- Acyl carrier protein + ATP + Octadecenoate (n-C18:1) -> AMP + Cis-octadec-11-enoyl-[acyl-carrier protein] (n-C18:1) + Diphosphate in the cytosol. Acyl-[acyl-carrier-protein] synthetase  (n-C18:1), encoded by WP_013723097.1.
- Acyl carrier protein + ATP + Octadecanoate (n-C18:0) -> AMP + Octadecanoyl-ACP (n-C18:0ACP) + Diphosphate in the cytosol. Acyl-[acyl-carrier-protein] synthetase  (n-C18:0) (EC 6.2.1.20), encoded by WP_013723097.1.
- Acyl carrier protein + ATP + Dodecanoate (n-C12:0) -> AMP + Dodecanoyl-ACP (n-C12:0ACP) + Diphosphate in the cytosol. Acyl-[acyl-carrier-protein] synthetase  (n-C12:0) (EC 6.2.1.), encoded by WP_013723097.1.
- Acyl carrier protein + ATP + Decanoate (n-C10:0) -> AMP + Decanoyl-ACP (n-C10:0ACP) + Diphosphate in the cytosol. Acyl-[acyl-carrier-protein] synthetase  (n-C10:0) (EC 6.2.1.20), encoded by WP_013723097.1.
- Decanoyl-ACP (n-C10:0ACP) + H2O -> Acyl carrier protein + Decanoate (n-C10:0) + H+ in the cytosol. Fatty-acyl-ACP hydrolase (EC 3.1.2.21), no gene assigned.
- Acyl carrier protein + ATP + Octanoate (n-C8:0) -> AMP + Octanoyl-ACP (n-C8:0ACP) + Diphosphate in the cytosol. Acyl-[acyl-carrier-protein] synthetase  (n-C8:0) (EC 6.2.1.), encoded by WP_013723097.1.
- H+ + NADPH + Trans-3-cis-9-palmitoleoyl-[acyl-carrier protein] -> Cis-hexadec-9-enoyl-[acyl-carrier protein] (n-C16:1) + NADP+ in the cytosol. Enoyl-[acyl-carrier-protein] reductase (NADPH) (n-C16:1) (EC 1.3.1.10), encoded by WP_013722495.1 or WP_041701171.1.
- H+ + NADPH + Trans-Hexadec-2-enoyl-[acyl-carrier protein] -> NADP+ + Palmitoyl-ACP (n-C16:0ACP) in the cytosol. Enoyl-[acyl-carrier-protein] reductase (NADPH) (n-C16:0) (EC 1.3.1.10), encoded by WP_013722495.1 or WP_041701171.1.
- H+ + NADPH + Trans-Tetradec-2-enoyl-[acyl-carrier protein] -> Myristoyl-ACP (n-C14:0ACP) + NADP+ in the cytosol. Enoyl-[acyl-carrier-protein] reductase (NADPH) (n-C14:0) (EC 2.3.1.86), encoded by WP_013722495.1 or WP_041701171.1.
- H+ + NADPH + Trans-Dodec-2-enoyl-[acyl-carrier protein] -> Dodecanoyl-ACP (n-C12:0ACP) + NADP+ in the cytosol. Enoyl-[acyl-carrier-protein] reductase (NADPH) (n-C12:0) (EC 2.3.1.86), encoded by WP_013722495.1 or WP_041701171.1.
- H+ + NADPH + Trans-Dec-2-enoyl-[acyl-carrier protein] -> Decanoyl-ACP (n-C10:0ACP) + NADP+ in the cytosol. Enoyl-[acyl-carrier-protein] reductase (NADPH) (n-C10:0) (EC 2.3.1.86), encoded by WP_013722495.1 or WP_041701171.1.
- Trans-Dec-2-enoyl-[acyl-carrier protein] <-> Cis-dec-3-enoyl-[acyl-carrier protein] (n-C10:1) in the cytosol. Trans-2-decenoyl-ACP isomerase, encoded by WP_013517517.1.
- Cis-dec-3-enoyl-[acyl-carrier protein] (n-C10:1) + H+ + Malonyl-[acyl-carrier protein] -> 3-oxo-cis-dodec-5-enoyl-[acyl-carrier protein] + Acyl carrier protein + CO2 in the cytosol. 3-oxoacyl-[acyl-carrier-protein] synthase (n-C12:1) (EC 2.3.1.41), encoded by WP_013519986.1 or WP_013519989.1 or WP_013721351.1.
- 3-oxo-cis-dodec-5-enoyl-[acyl-carrier protein] + H+ + NADPH -> (R)-3-hydroxy-cis-dodec-5-enoyl-[acyl-carrier protein] + NADP+ in the cytosol. 3-oxoacyl-[acyl-carrier-protein] reductase (n-C12:1) (EC 1.1.1.100), encoded by WP_013519091.1 or WP_013519987.1 or WP_013721702.1 or WP_013721834.1.
- (R)-3-hydroxy-cis-dodec-5-enoyl-[acyl-carrier protein] -> H2O + Trans-3-cis-5-dodecenoyl-[acyl-carrier protein] in the cytosol. 3-hydroxyacyl-[acyl-carrier-protein] dehydratase (n-C12:1) (EC 4.2.1.61), encoded by WP_013517517.1 or WP_013518350.1.
- H+ + NADH + Trans-3-cis-5-dodecenoyl-[acyl-carrier protein] -> Cis-dodec-5-enoyl-[acyl-carrier protein] (n-C12:1) + NAD+ in the cytosol. Enoyl-[acyl-carrier-protein] reductase (NADH) (n-C12:1) (EC 1.3.1.9), encoded by WP_013722495.1 or WP_013723018.1 or WP_041701171.1.
- Cis-dodec-5-enoyl-[acyl-carrier protein] (n-C12:1) + H+ + Malonyl-[acyl-carrier protein] -> 3-oxo-cis-myristol-7-eoyl-[acyl-carrier protein] + Acyl carrier protein + CO2 in the cytosol. 3-oxoacyl-[acyl-carrier-protein] synthase (n-C14:1) (EC 2.3.1.41), encoded by WP_013519986.1 or WP_013519989.1 or WP_013721351.1.
- 3-oxo-cis-myristol-7-eoyl-[acyl-carrier protein] + H+ + NADPH -> (R)-3-hydroxy-cis-myristol-7-eoyl-[acyl-carrier protein] + NADP+ in the cytosol. 3-oxoacyl-[acyl-carrier-protein] reductase (n-C14:1) (EC 1.1.1.100), encoded by WP_013519091.1 or WP_013519987.1 or WP_013721702.1 or WP_013721834.1.
- (R)-3-hydroxy-cis-myristol-7-eoyl-[acyl-carrier protein] -> H2O + Trans-3-cis-7-myristoleoyl-[acyl-carrier protein] in the cytosol. 3-hydroxyacyl-[acyl-carrier-protein] dehydratase (n-C14:1) (EC 4.2.1.61), encoded by WP_013517517.1 or WP_013518350.1.
- H+ + NADH + Trans-3-cis-7-myristoleoyl-[acyl-carrier protein] -> NAD+ + Cis-tetradec-7-enoyl-[acyl-carrier protein] (n-C14:1) in the cytosol. Enoyl-[acyl-carrier-protein] reductase (NADH) (n-C14:1) (EC 1.3.1.9), encoded by WP_013722495.1 or WP_013723018.1 or WP_041701171.1.
- H+ + NADPH + Trans-3-cis-7-myristoleoyl-[acyl-carrier protein] -> NADP+ + Cis-tetradec-7-enoyl-[acyl-carrier protein] (n-C14:1) in the cytosol. Enoyl-[acyl-carrier-protein] reductase (NADPH) (n-C14:1) (EC 1.3.1.10), encoded by WP_013722495.1 or WP_041701171.1.
- H+ + NADPH + Trans-3-cis-5-dodecenoyl-[acyl-carrier protein] -> Cis-dodec-5-enoyl-[acyl-carrier protein] (n-C12:1) + NADP+ in the cytosol. Enoyl-[acyl-carrier-protein] reductase (NADPH) (n-C12:1) (EC 1.3.1.10), encoded by WP_013722495.1 or WP_041701171.1.
- H+ + NADPH + Trans-Oct-2-enoyl-[acyl-carrier protein] -> NADP+ + Octanoyl-ACP (n-C8:0ACP) in the cytosol. Enoyl-[acyl-carrier-protein] reductase (NADPH) (n-C8:0) (EC 2.3.1.86), encoded by WP_013722495.1 or WP_041701171.1.
- H+ + NADPH + Trans-Hex-2-enoyl-[acyl-carrier protein] -> Hexanoyl-ACP (n-C6:0ACP) + NADP+ in the cytosol. Enoyl-[acyl-carrier-protein] reductase (NADPH) (n-C6:0) (EC 2.3.1.86), encoded by WP_013722495.1 or WP_041701171.1.
- But-2-enoyl-[acyl-carrier protein] + H+ + NADPH -> Butyryl-ACP (n-C4:0ACP) + NADP+ in the cytosol. Enoyl-[acyl-carrier-protein] reductase (NADPH) (n-C4:0) (EC 2.3.1.86), encoded by WP_013722495.1 or WP_041701171.1.
- 2 D-Alanine + ATP <-> ADP + D-Alanyl-D-alanine + H+ + Phosphate in the cytosol. D-alanine-D-alanine ligase (reversible) (EC 6.3.2.4), encoded by WP_013520499.1.
- D-Alanyl-D-alanine + ATP + UDP-N-acetylmuramoyl-L-alanyl-D-gamma-glutamyl-meso-2,6-diaminopimelate -> ADP + H+ + Phosphate + UDP-N-acetylmuramoyl-L-alanyl-D-glutamyl-meso-2,6-diaminopimeloyl-D-alanyl-D-alanine in the cytosol. UDP-N-acetylmuramoyl-L-alanyl-D-glutamyl-meso-2,6-diaminopimeloyl-D-alanyl-D-alanine synthetase (EC 6.3.2.10), encoded by WP_013520505.1.
- Undecaprenyl phosphate + UDP-N-acetylmuramoyl-L-alanyl-D-glutamyl-meso-2,6-diaminopimeloyl-D-alanyl-D-alanine -> Undecaprenyl-diphospho-N-acetylmuramoyl-L-alanyl-D-glutamyl-meso-2,6-diaminopimeloyl-D-alanyl-D-alanine + UMP in the cytosol. Phospho-N-acetylmuramoyl-pentapeptide-transferase (meso-2,6-diaminopimelate) (EC 2.7.8.13), encoded by WP_013520504.1.
- UDP-N-acetyl-D-glucosamine + Undecaprenyl-diphospho-N-acetylmuramoyl-L-alanyl-D-glutamyl-meso-2,6-diaminopimeloyl-D-alanyl-D-alanine -> H+ + Undecaprenyl-diphospho-N-acetylmuramoyl-(N-acetylglucosamine)-L-ala-D-glu-meso-2,6-diaminopimeloyl-D-ala-D-ala + UDP in the cytosol. UDP-N-acetylglucosamine-N-acetylmuramyl-(pentapeptide)pyrophosphoryl-undecaprenol N-acetylglucosamine transferase (EC 2.4.1.227), encoded by WP_013520501.1.
- Ethanolamine -> Acetaldehyde + Ammonium in the cytosol. Ethanolamine ammonia-lyase (EC 4.3.1.7), no gene assigned.
- ATP [cytosol] + CoA [cytosol] + Decanoate (n-C10:0) [periplasm] + H+ [periplasm] -> AMP [cytosol] + Decanoyl-CoA (n-C10:0CoA) [cytosol] + H+ [cytosol] + Diphosphate [cytosol]. Fatty-acid-CoA ligase (decanoate transport via vectoral Co-A coupling), encoded by WP_013518466.1 or WP_013520897.1 or WP_013721350.1 or WP_013721793.1 or WP_013723017.1 or WP_013723038.1 or WP_013723127.1 or WP_013723278.1.
- ATP [cytosol] + CoA [cytosol] + Dodecanoate (n-C12:0) [periplasm] + H+ [periplasm] -> AMP [cytosol] + Dodecanoyl-CoA (n-C12:0CoA) [cytosol] + H+ [cytosol] + Diphosphate [cytosol]. Fatty-acid-CoA ligase (dodecanoate transport via vectoral Co-A coupling), encoded by WP_013518466.1 or WP_013520897.1 or WP_013721350.1 or WP_013721793.1 or WP_013723017.1 or WP_013723038.1 or WP_013723127.1 or WP_013723278.1.
- ATP [cytosol] + CoA [cytosol] + H+ [periplasm] + Tetradecanoate (n-C14:0) [periplasm] -> AMP [cytosol] + H+ [cytosol] + Diphosphate [cytosol] + Tetradecanoyl-CoA (n-C14:0CoA) [cytosol]. Fatty-acid-CoA ligase (tetradecanoate transport via vectoral Co-A coupling), encoded by WP_013518466.1 or WP_013520897.1 or WP_013721350.1 or WP_013721793.1 or WP_013723017.1 or WP_013723038.1 or WP_013723127.1 or WP_013723278.1.
- H2O + Tetradecanoyl-CoA (n-C14:0CoA) -> CoA + H+ + Tetradecanoate (n-C14:0) in the cytosol. Fatty-acid-CoA thioesterase (tetradecanoate) (EC 3.1.2.2), encoded by WP_041700883.1.
- ATP [cytosol] + CoA [cytosol] + H+ [periplasm] + Tetradecenoate (n-C14:1) [periplasm] -> AMP [cytosol] + H+ [cytosol] + Diphosphate [cytosol] + Tetradecenoyl-CoA (n-C14:1CoA) [cytosol]. Fatty-acid-CoA ligase (tetradecenoate transport via vectoral Co-A coupling), encoded by WP_013518466.1 or WP_013520897.1 or WP_013721793.1 or WP_013723017.1 or WP_013723038.1 or WP_013723127.1.
- ATP [cytosol] + CoA [cytosol] + H+ [periplasm] + Hexadecanoate (n-C16:0) [periplasm] -> AMP [cytosol] + H+ [cytosol] + Palmitoyl-CoA (n-C16:0CoA) [cytosol] + Diphosphate [cytosol]. Fatty-acid-CoA ligase (hexadecanoate transport via vectoral Co-A coupling), encoded by WP_013518466.1 or WP_013520897.1 or WP_013721350.1 or WP_013721793.1 or WP_013723017.1 or WP_013723038.1 or WP_013723127.1 or WP_013723278.1.
- H2O + Palmitoyl-CoA (n-C16:0CoA) -> CoA + H+ + Hexadecanoate (n-C16:0) in the cytosol. Fatty-acid-CoA thioesterase (hexadecanoate) (EC 3.1.2.22), encoded by WP_041700883.1.
- ATP [cytosol] + CoA [cytosol] + H+ [periplasm] + Hexadecenoate (n-C16:1) [periplasm] -> AMP [cytosol] + H+ [cytosol] + Hexadecenoyl-CoA (n-C16:1CoA) [cytosol] + Diphosphate [cytosol]. Fatty-acid-CoA ligase (hexadecenoate transport via vectoral Co-A coupling), encoded by WP_013518466.1 or WP_013520897.1 or WP_013721793.1 or WP_013723017.1 or WP_013723038.1 or WP_013723127.1.
- H2O + Hexadecenoyl-CoA (n-C16:1CoA) -> CoA + H+ + Hexadecenoate (n-C16:1) in the cytosol. Fatty-acid-CoA thioesterase (hexadecenoate), encoded by WP_041700883.1.
- ATP [cytosol] + CoA [cytosol] + H+ [periplasm] + Octadecanoate (n-C18:0) [periplasm] -> AMP [cytosol] + H+ [cytosol] + Diphosphate [cytosol] + Stearoyl-CoA (n-C18:0CoA) [cytosol]. Fatty-acid-CoA ligase (octadecanoate transport via vectoral Co-A coupling), encoded by WP_013518466.1 or WP_013520897.1 or WP_013721793.1 or WP_013723017.1 or WP_013723038.1 or WP_013723127.1.
- ATP [cytosol] + CoA [cytosol] + H+ [periplasm] + Octadecenoate (n-C18:1) [periplasm] -> AMP [cytosol] + H+ [cytosol] + Octadecenoyl-CoA (n-C18:1CoA) [cytosol] + Diphosphate [cytosol]. Fatty-acid-CoA ligase (octadecenoate transport via vectoral Co-A coupling), encoded by WP_013518466.1 or WP_013520897.1 or WP_013721793.1 or WP_013723017.1 or WP_013723038.1 or WP_013723127.1.
- ATP [cytosol] + CoA [cytosol] + H+ [periplasm] + Hexanoate (n-C6:0) [periplasm] -> AMP [cytosol] + H+ [cytosol] + Hexanoyl-CoA (n-C6:0CoA) [cytosol] + Diphosphate [cytosol]. Fatty-acid-CoA ligase (hexanoate transport via vectoral Co-A coupling), encoded by WP_013518466.1 or WP_013520897.1 or WP_013721350.1 or WP_013721793.1 or WP_013723017.1 or WP_013723038.1 or WP_013723127.1 or WP_013723278.1.
- ATP [cytosol] + CoA [cytosol] + H+ [periplasm] + Octanoate (n-C8:0) [periplasm] -> AMP [cytosol] + H+ [cytosol] + Octanoyl-CoA (n-C8:0CoA) [cytosol] + Diphosphate [cytosol]. Fatty-acid-CoA ligase (octanoate transport via vectoral Co-A coupling), encoded by WP_013518466.1 or WP_013520897.1 or WP_013721350.1 or WP_013721793.1 or WP_013723017.1 or WP_013723038.1 or WP_013723127.1 or WP_013723278.1.
- H2O + Octanoyl-CoA (n-C8:0CoA) -> CoA + H+ + Octanoate (n-C8:0) in the cytosol. Fatty-acid-CoA thioesterase (octanoate), no gene assigned.
- Acetyl-CoA + D-Glucosamine 1-phosphate -> N-Acetyl-D-glucosamine 1-phosphate + CoA + H+ in the cytosol. Glucosamine-1-phosphate N-acetyltransferase (EC 2.3.1.157), encoded by WP_013517612.1 or WP_013518818.1 or WP_013520911.1.
- N-Acetyl-D-glucosamine 1-phosphate + H+ + UTP -> Diphosphate + UDP-N-acetyl-D-glucosamine in the cytosol. UDP-N-acetylglucosamine diphosphorylase (EC 2.7.7.23), encoded by WP_013517612.1 or WP_013518818.1 or WP_013520911.1.
- Phosphoenolpyruvate + UDP-N-acetyl-D-glucosamine -> Phosphate + UDP-N-acetyl-3-O-(1-carboxyvinyl)-D-glucosamine in the cytosol. UDP-N-acetylglucosamine 1-carboxyvinyltransferase (EC 2.5.1.7), encoded by WP_013721468.1.
- H+ + NADPH + UDP-N-acetyl-3-O-(1-carboxyvinyl)-D-glucosamine -> NADP+ + UDP-N-acetylmuramate in the cytosol. UDP-N-acetylenolpyruvoylglucosamine reductase (EC 1.3.1.98), encoded by WP_013518370.1.
- L-Alanine + ATP + UDP-N-acetylmuramate -> ADP + H+ + Phosphate + UDP-N-acetylmuramoyl-L-alanine in the cytosol. UDP-N-acetylmuramoyl-L-alanine synthetase (EC 6.3.2.8), encoded by WP_013520500.1.
- ATP + D-Glutamate + UDP-N-acetylmuramoyl-L-alanine -> ADP + H+ + Phosphate + UDP-N-acetylmuramoyl-L-alanyl-D-glutamate in the cytosol. UDP-N-acetylmuramoyl-L-alanyl-D-glutamate synthetase (EC 6.3.2.9), encoded by WP_013520503.1.
- Meso-2,6-Diaminoheptanedioate + ATP + UDP-N-acetylmuramoyl-L-alanyl-D-glutamate -> ADP + H+ + Phosphate + UDP-N-acetylmuramoyl-L-alanyl-D-gamma-glutamyl-meso-2,6-diaminopimelate in the cytosol. UDP-N-acetylmuramoyl-L-alanyl-D-glutamyl-meso-2,6-diaminopimelate synthetase (EC 6.3.2.13), encoded by WP_013520506.1.
- CTP + D-Glucose 1-phosphate + H+ <-> Diphosphate + CDP-glucose in the cytosol. Alpha-D-glucose cytidylyltransferase (EC 2.7.7.33), no gene assigned.
- CDP-glucose -> H2O + CDP-4-dehydro-6-deoxy-D-glucose in the cytosol. CDP glucose 4 6 dehydratase (EC 4.2.1.45), no gene assigned.
- H+ + NADH + CDP-4-dehydro-6-deoxy-D-glucose -> H2O + NAD+ + CDP-4-dehydro-3-6-dideoxy-D-glucose in the cytosol. CDP 4 dehydro 6 deoxyglucose reductase, no gene assigned.
- H+ + NADH + CDP-4-dehydro-3-6-dideoxy-D-glucose -> NAD+ + CDP-abequose in the cytosol. CDP abequose synthase, no gene assigned.
- DTTP + D-Glucose 1-phosphate + H+ -> DTDPglucose + Diphosphate in the cytosol. Glucose-1-phosphate thymidylyltransferase (EC 2.7.7.24), encoded by WP_013517562.1 or WP_013721356.1.
- DTDPglucose -> DTDP-4-dehydro-6-deoxy-D-glucose + H2O in the cytosol. DTDPglucose 4,6-dehydratase (EC 4.2.1.46), encoded by WP_013517538.1.
- DTDP-4-dehydro-6-deoxy-D-glucose -> DTDP-4-dehydro-6-deoxy-L-mannose in the cytosol. DTDP-4-dehydrorhamnose 3,5-epimerase (EC 5.1.3.13), encoded by WP_013721357.1.
- DTDP-4-dehydro-6-deoxy-L-mannose + H+ + NADPH -> DTDP-L-rhamnose + NADP+ in the cytosol. DTDP-4-dehydrorhamnose reductase (EC 1.1.1.133), encoded by WP_013517539.1.
- D-Glucose 1-phosphate + H+ + UTP -> Diphosphate + UDPglucose in the cytosol. UTP-glucose-1-phosphate uridylyltransferase (irreversible) (EC 2.7.7.9), encoded by WP_013519639.1.
- D-Fructose 6-phosphate + L-Glutamine -> D-Glucosamine 6-phosphate + L-Glutamate in the cytosol. Glutamine-fructose-6-phosphate transaminase (EC 2.6.1.16), encoded by WP_013721392.1.
- D-Glucosamine 1-phosphate <-> D-Glucosamine 6-phosphate in the cytosol. Phosphoglucosamine mutase (EC 5.4.2.10), encoded by WP_013519320.1.
- D-Glutamate <-> L-Glutamate in the cytosol. Glutamate racemase (EC 5.1.1.3), encoded by WP_013519585.1.
- H2O + 1D-myo-Inositol 1-phosphate -> Myo-Inositol + Phosphate in the cytosol. Myo-inositol 1-phosphatase (EC 3.1.3.25), encoded by WP_013722895.1.
- Acetyl-CoA + Undecaprenyl diphosphate galactose-rhamnose-mannose-abequose -> CoA + Undecaprenyl diphosphate galactose-rhamnose-mannose-abequose-acetyl in the cytosol. O-antigen Acetyl-Transferase, no gene assigned.
- H2O + Undecaprenyl diphosphate -> H+ + Phosphate + Undecaprenyl phosphate in the cytosol. Undecaprenyl-diphosphatase, encoded by WP_013519870.1.
- GDP-D-mannose + H2O -> GMP + 2 H+ + D-Mannose 1-phosphate in the cytosol. GDP-mannose phyrophosphatase (EC 3.6.1.21), no gene assigned.
- GDP + H+ + D-Mannose 1-phosphate -> GDP-D-mannose + Phosphate in the cytosol. Mannose-1-phosphate guanylyltransferase (GDP) (EC 2.7.7.22), encoded by WP_013517628.1.

Genes: WP_013517517.1, WP_013518350.1, WP_013519091.1, WP_013519987.1, WP_013721702.1, WP_013721834.1, WP_013519986.1, WP_013519989.1, WP_013721351.1, WP_013723097.1, WP_013520499.1, WP_013722495.1, WP_013723018.1, WP_041701171.1, WP_041700883.1, WP_013518466.1, WP_013520897.1, WP_013721350.1, WP_013721793.1, WP_013723017.1, WP_013723038.1, WP_013723127.1, WP_013723278.1, WP_013517612.1, WP_013518818.1, WP_013520911.1, WP_013517562.1, WP_013721356.1, WP_013519639.1, WP_013721392.1, WP_013519585.1, WP_013517628.1, WP_013722895.1, WP_013520504.1, WP_013519320.1, WP_013721357.1, WP_013517539.1, WP_013517538.1, WP_013520506.1, WP_013721468.1, WP_013520501.1, WP_013520503.1, WP_013520500.1, WP_013518370.1, WP_013519870.1, WP_013520505.1

Subsystem: Cell Envelope Biosynthesis